# Pantothenate and CoA biosynthesis - Streptococcus parasanguinis ATCC 15912
KEGG pathway scp00770
Organism: Streptococcus parasanguinis ATCC 15912 (Prokaryotes > Bacteria > Bacilli > Streptococcus)
Derived from the reference map by orthology, which does not show that the pathway is active here.
Class: Metabolism > Metabolism of cofactors and vitamins

Coenzyme A biosynthesis, pantothenate => CoA (module M00120, complete in this genome):
(1) Pantothenate => D-4'-Phosphopantothenate. ATP + Pantothenate <=> ADP + D-4'-Phosphopantothenate (R03018, EC 2.7.1.33). Catalysed by type I pantothenate kinase: coaA (HMPREF0833_10660).
(2) D-4'-Phosphopantothenate => (R)-4'-Phosphopantothenoyl-L-cysteine. CTP + D-4'-Phosphopantothenate + L-Cysteine <=> CMP + Diphosphate + (R)-4'-Phosphopantothenoyl-L-cysteine (R04231, EC 6.3.2.5). Catalysed by phosphopantothenate---cysteine ligase (CTP): coaB (HMPREF0833_10460).
(3) (R)-4'-Phosphopantothenoyl-L-cysteine => Pantetheine 4'-phosphate. (R)-4'-Phosphopantothenoyl-L-cysteine <=> Pantetheine 4'-phosphate + CO2 (R03269, EC 4.1.1.36). Catalysed by phosphopantothenoylcysteine decarboxylase: coaC (HMPREF0833_10459).
(4) Pantetheine 4'-phosphate <=> Dephospho-CoA. ATP + Pantetheine 4'-phosphate <=> Diphosphate + Dephospho-CoA (R03035, EC 2.7.7.3). Catalysed by pantetheine-phosphate adenylyltransferase: coaD (HMPREF0833_10039).
(5) Dephospho-CoA => CoA. ATP + Dephospho-CoA <=> ADP + CoA (R00130, EC 2.7.1.24). Catalysed by dephospho-CoA kinase: coaE (HMPREF0833_10925).

Further reactions:
- L-Valine <=> 3-Methyl-2-oxobutanoic acid. L-Valine + 2-Oxoglutarate <=> 3-Methyl-2-oxobutanoic acid + L-Glutamate (R01214, EC 2.6.1.42). Catalysed by branched-chain amino acid aminotransferase: ilvE (HMPREF0833_10437).
- CoA + Apo-[acyl-carrier protein] => Acyl-carrier protein + Adenosine 3',5'-bisphosphate. CoA + Apo-[acyl-carrier protein] <=> Adenosine 3',5'-bisphosphate + Acyl-carrier protein (R01625, EC 2.7.8.7). Catalysed by holo-[acyl-carrier protein] synthase: acpS (HMPREF0833_11103).
- Pyruvate => (S)-2-Acetolactate. (S)-2-Acetolactate + CO2 <=> 2 Pyruvate (R00226, EC 2.2.1.6). Catalysed by acetolactate synthase I/II/III large subunit: ilvB (HMPREF0833_11916); acetolactate synthase I/III small subunit: ilvN (HMPREF0833_11917).
- (S)-2-Acetolactate => (R)-2,3-Dihydroxy-3-methylbutanoate. (R)-2,3-Dihydroxy-3-methylbutanoate + NADP+ <=> (S)-2-Acetolactate + NADPH + H+ (R04439, EC 1.1.1.86). Catalysed by ketol-acid reductoisomerase: ilvC (HMPREF0833_11918).
- (R)-2,3-Dihydroxy-3-methylbutanoate => 3-Methyl-2-oxobutanoic acid. (R)-2,3-Dihydroxy-3-methylbutanoate <=> 3-Methyl-2-oxobutanoic acid + H2O (R04441, EC 4.2.1.9). Catalysed by dihydroxy-acid dehydratase: ilvD (HMPREF0833_10486), ilvD (HMPREF0833_11566).
- Pantetheine => Pantetheine 4'-phosphate. ATP + Pantetheine <=> ADP + Pantetheine 4'-phosphate (R02971, EC 2.7.1.33). Catalysed by type I pantothenate kinase: coaA.
- N-((R)-Pantothenoyl)-L-cysteine => (R)-4'-Phosphopantothenoyl-L-cysteine. ATP + N-((R)-Pantothenoyl)-L-cysteine <=> ADP + (R)-4'-Phosphopantothenoyl-L-cysteine (R04391, EC 2.7.1.33). Catalysed by type I pantothenate kinase: coaA.

Modules complete in this genome:
- Valine/isoleucine biosynthesis, pyruvate => valine / 2-oxobutanoate => isoleucine (M00019)
- Coenzyme A biosynthesis, pantothenate => CoA (M00120)
